Organism: Hordeum vulgare
Source: MapMan bin assignment (PLAZA 5.0)

Cystathionine gamma-synthase (4):
Horvu_MOREX_Un01G072100, Horvu_MOREX_2H01G073100, Horvu_MOREX_4H01G222400, Horvu_MOREX_Un01G065400

Cystathionine beta-lyase (1):
Horvu_MOREX_7H01G152600

MapMan bin: Amino acid metabolism > biosynthesis > aspartate family > aspartate-derived amino acids > methionine > transsulfuration pathway
Identifier: 4.1.2.2.6.1
Parent bin: Amino acid metabolism > biosynthesis > aspartate family > aspartate-derived amino acids > methionine
Child terms with annotated genes: Amino acid metabolism > biosynthesis > aspartate family > aspartate-derived amino acids > methionine > transsulfuration pathway > cystathionine gamma-synthase (4); Amino acid metabolism > biosynthesis > aspartate family > aspartate-derived amino acids > methionine > transsulfuration pathway > cystathionine beta-lyase (1)
